UMP biosynthesis via salvage pathway in Pseudarthrobacter siccitolerans

Class: Pyrimidine metabolism. Proteins placed by automatic annotation (unreviewed entries).

Sub-pathway: UMP from uracil
Step 1 of 1: uracil phosphoribosyltransferase (EC 2.4.2.9). Genes: upp (ARTSIC4J27_3497, A0A024H6B2)
  UMP + diphosphate = 5-phospho-alpha-D-ribose 1-diphosphate + uracil [RHEA:13017]
